sucrose degradation II (sucrose synthase)

Organism: Manihot esculenta
Source: CassavaCyc table of unknown date (computationally predicted pathway/genome database)

Identifier: PWY-3801
Pathway class: Sucrose Degradation
Linked pathways: β-D-fructofuranose 6-phosphate -> glycolysis II (from fructose 6-phosphate)
Expected taxonomic range: Cyanobacteriota; Viridiplantae
Evidence in the reference record: experimental

Summary (from the reference record of this pathway):
Oxygen deprivation is a primary stress in plants subjected to flooding. Under low oxygen tensions, plants modify several aspects of their metabolism, in particular by shifting from respiratory to fermentative energy production. Increased activity of the ethanol fermentation pathway from pyruvate allows reoxidation of NADH produced in glycolysis, thus enabling the plant to generate ATP independent of oxidative phosphorylation [PMID 11787018]. Anaerobic treatment of maize seedling was shown to drastically alter the profile of total protein synthesis. In an anaerobic environment 20 proteins, which account for more than 70% of the total translation, are selectively synthesized [PMID 7418006]. Most of the anaerobic proteins identified were found to be enzymes of glycolysis or sugar-phosphate metabolism: sucrose synthase, aldolase, pyruvate decarboxylase, enolase, glucose-6-phosphate isomerase, glyceraldehyde-3-phosphate dehydrogenase, alcohol dehydrogenase [PMID 12509333]. Under anaerobic conditions, sucrose is mobilized from several other pathways to enter glycolysis via its conversion to glucose and fructose. Whereas in an aerobic environment the end-product of glycolysis: pyruvate, is metabolized into acetyl-CoA and carbon dioxide, under anaerobic conditions, pyruvate is metabolized to form either lactate or ethanol. Evidence suggests that the reduction of pyruvate to lactate by lactate dehydrogenase is a minor pathway. Indeed, the lowering of pH concomitant to lactate accumulation is likely to switch off lactate production whilst activating pyruvate decarboxylase involved in the conversion of pyruvate to acetaldehyde, in turn metabolized to ethanol by alcohol dehydrogenase.

Reaction steps:
1. sucrose + UDP + H+ => UDP-α-D-glucose + β-D-fructofuranose (EC 2.4.1.13; SUCROSE-SYNTHASE-RXN)
   enzyme: sucrose synthase, encoded by Manes.16G090600, Manes.14G107800, Manes.03G198900, Manes.03G044400, Manes.02G081500, Manes.01G221900, Manes.01G123800
2. UDP-α-D-glucose + diphosphate <=> α-D-glucopyranose 1-phosphate + UTP + H+ (EC 2.7.7.64, 2.7.7.9; GLUC1PURIDYLTRANS-RXN)
   enzyme: "UTP—glucose-1-phosphate uridylyltransferase", encoded by Manes.01G123000, Manes.02G080600, Manes.08G156000, Manes.10G010100
   enzyme: UTP-monosaccharide-1-phosphate uridylyltransferase, encoded by Manes.18G083200, Manes.18G083100, Manes.02G169300
3. α-D-glucopyranose 1-phosphate <=> D-glucopyranose 6-phosphate (EC 5.4.2.2; PHOSPHOGLUCMUT-RXN)
   enzyme: phosphoglucomutase, encoded by Manes.17G081000, Manes.17G079900, Manes.15G131800, Manes.14G031100, Manes.10G046600, Manes.06G141300
4. α-D-glucose 6-phosphate <=> β-D-fructofuranose 6-phosphate (EC 5.3.1.9; PGLUCISOM-RXN)
   enzyme: glucose-6-phosphate isomerase, encoded by Manes.02G146400, Manes.05G160800, Manes.18G027800, Manes.18G060600
5. β-D-fructofuranose + ATP => H+ + β-D-fructofuranose 6-phosphate + ADP (EC 2.7.1.4; FRUCTOKINASE-RXN)
   enzyme: manno(fructo)kinase, encoded by Manes.01G026700, Manes.01G116600, Manes.01G200300, Manes.01G263700, Manes.02G075300, Manes.04G043700, Manes.06G141400, Manes.09G100700, Manes.11G121800, Manes.15G189700
   follows step 1

Genes (34): Manes.16G090600, Manes.14G107800, Manes.03G198900, Manes.03G044400, Manes.02G081500, Manes.01G221900, Manes.01G123800, Manes.01G123000, Manes.02G080600, Manes.08G156000, Manes.10G010100, Manes.18G083200, Manes.18G083100, Manes.02G169300, Manes.17G081000, Manes.17G079900, Manes.15G131800, Manes.14G031100, Manes.10G046600, Manes.06G141300, Manes.02G146400, Manes.05G160800, Manes.18G027800, Manes.18G060600, Manes.01G026700, Manes.01G116600, Manes.01G200300, Manes.01G263700, Manes.02G075300, Manes.04G043700, Manes.06G141400, Manes.09G100700, Manes.11G121800, Manes.15G189700
